N-acetylmuramate degradation in Streptomyces ipomoeae 91-03

Class: Amino-sugar metabolism. Proteins placed by automatic annotation (unreviewed entries).

Member: N-acetylmuramic acid 6-phosphate etherase (EC 4.2.1.126). Genes: murQ (STRIP9103_04260, L1L8H2)
  N-acetyl-D-muramate 6-phosphate + H2O = N-acetyl-D-glucosamine 6-phosphate + (R)-lactate [RHEA:26410]
